Tricarboxylic acid cycle in Solanum lycopersicum

Class: Carbohydrate metabolism. Proteins placed by automatic annotation (unreviewed entries).

Sub-pathway: succinate from succinyl-CoA (ligase route)
Step 1 of 1: succinate--CoA ligase (ADP-forming) (EC 6.2.1.5). Genes: SCOA (A0A3Q7E9K7), Solyc02g005350.3 (A0A3Q7EUV6), LOC543863 (A0A3Q7H5I5)
  succinate + ATP + CoA = succinyl-CoA + ADP + phosphate [RHEA:17661]

Sub-pathway: fumarate from succinate (eukaryal route)
Step 1 of 1: succinate dehydrogenase (EC 1.3.5.1). Genes: D2KQI9, LOC101256641 (A0A3Q7F7G5), Solyc02g092730.3 (A0A3Q7FBI5), LOC101253277 (A0A3Q7G2H1), LOC101252979 (A0A3Q7G512)
  a quinone + succinate = fumarate + a quinol [RHEA:40523]

Not placed at a step:
Other members. Genes: LOC100736507 (A0A3Q7FDU9)
